# Protein modification > phosphorylation > TKL protein kinase superfamily > protein kinase (LRR-I)

Organism: Brachypodium distachyon
Source: MapMan bin assignment (PLAZA 5.0)

Genes assigned to this bin (5):
LOC100822022, LOC100832206, LOC100832420, LOC100840227, LOC100841482

Identifier: 18.4.1.1
Parent bin: Protein modification > phosphorylation > TKL protein kinase superfamily
